One subsystem of AGORA2 Clostridium acetobutylicum ATCC 824, a genome-scale metabolic model of Clostridium acetobutylicum ATCC 824, version 2.01: 12 reactions and 15 genes.

1. L-arabinitol:NADP oxidoreductase, EC 1.1.1.21
   L-arabinitol + NADP+ <=> L-arabinose + H+ + NADPH  (cytosol)
   Genes: g.602.peg.1438

2. L-arabinose isomerase, EC 5.3.1.4
   L-arabinose <=> L-Ribulose  (cytosol)
   Genes: (g.602.peg.884 or g.602.peg.547) or (g.602.peg.2082 or g.602.peg.671)

3. D ribose aldose ketose isomerase
   D-ribose <=> D-ribulose  (cytosol)
   Genes: g.602.peg.2436

4. glucuronate isomerase (D-glucuronate), EC 5.3.1.12
   D-glucuronate <=> D-Fructuronate  (cytosol)
   Genes: g.602.peg.3229

5. Mannonate oxidoreductase, EC 1.1.1.57
   D-Mannonate + NAD+ <=> D-Fructuronate + H+ + NADH  (cytosol)
   Genes: g.602.peg.292

6. glucuronate isomerase (D-galacturonate), EC 5.3.1.12
   D-Galacturonate <=> D-Tagaturonate  (cytosol)
   Genes: g.602.peg.3229

7. tagaturonate reductase, EC 1.1.1.58
   D-Altronate + NAD+ <=> H+ + NADH + D-Tagaturonate  (cytosol)
   Genes: g.602.peg.3599 or g.602.peg.2389

8. D-mannonate hydrolyase, EC 4.2.1.8
   D-Mannonate => 2-Dehydro-3-deoxy-D-gluconate + H2O  (cytosol)
   Genes: g.602.peg.434

9. L-ribulose-5-phosphate 3-epimerase, EC 5.1.3.22, 5.-.-.-
   L-Ribulose 5-phosphate <=> L-Xylulose 5-phosphate  (cytosol)
   Genes: 272562.8.1932_38.peg

10. L-ribulose-phosphate 4-epimerase, EC 5.1.3.4
   L-Ribulose 5-phosphate <=> D-xylulose 5-phosphate(2-)  (cytosol)
   Genes: g.602.peg.741

11. Rhamnulose-1-phosphate aldolase (xylulose-1-phosphate), EC 4.1.2.19
   L-Xylulose 1-phosphate => Dihydroxyacetone phosphate + glycolaldehyde  (cytosol)
   Genes: g.602.peg.484

12. xylose isomerase, EC 5.3.1.5
   aldehydo-D-xylose <=> D-xylulose  (cytosol)
   Genes: g.602.peg.2537

Subsystem: Pentose and glucuronate interconversions